Mycolic acid biosynthesis - Granulicella mallensis
KEGG pathway gma00074
Organism: Granulicella mallensis (Prokaryotes > Bacteria > Acidobacteriota > Granulicella)
Projected from a reference pathway through KEGG orthologs, so not all of it need apply to this organism.
Class: Metabolism > Lipid metabolism

Mycolic acids are alpha-alkyl, beta-hydroxy long-chain fatty acids, which are essential components of the cell walls of mycobacteria and related bacteria such as Nocardia and Rhodococcus. The structures of mycolic acids are composed of a meromycolic chain and an alpha-branch. Functional groups and carbon chain lengths vary depending on the genus, species and strain levels of bacteria. Corynebacteria also synthesize mycolic acids, called corynomycolic acids, which are shorter and less modified than mycobacterial mycolic acids. In mycobacteria, the biosynthetic pathway starts with de novo synthesis and elongation of fatty acids by FAS I and FAS II, respectively. FAS II products undergo further elongation, desaturation and modification to produce meromycolic acids, while carboxylation of very-long-chain acyl-CoA further elongated by FAS I yields carboxyacyl-CoA (alpha-branch). Mycolic beta-ketoester formed by condensation of the activated meromycolic chain and the carboxylated acyl chain, upon reduction, leads to the mature mycolate, TMM (trehalose monomycolate). Mycolyltransferase (Ag85) then catalyzes the transfer of a mycolate from TMM to the cell wall arabinogalactan and to other TMMs to form mAGP and TDM (trehalose dimycolate), respectively.

## Reactions
  Malonyl-CoA + Acyl-carrier protein => Malonyl-[acyl-carrier protein]. Malonyl-CoA + Acyl-carrier protein <=> CoA + Malonyl-[acyl-carrier protein] (R01626, EC 2.3.1.39). Catalysed by [acyl-carrier-protein] S-malonyltransferase: AciX8_0387.
  Apo-[acyl-carrier protein] => Acyl-carrier protein. CoA + Apo-[acyl-carrier protein] <=> Adenosine 3',5'-bisphosphate + Acyl-carrier protein (R01625, EC 2.7.8.7). Catalysed by holo-[acyl-carrier protein] synthase: AciX8_4569.

## Other genes on the map
  AciX8_0347: acyl carrier protein [K02078]
  AciX8_1166: acyl carrier protein [K02078]
  AciX8_2615: phosphopantetheine-binding protein [K02078]

## Compounds on the reference map, across all species
Acetyl-CoA; D-Glucose; Malonyl-CoA; Acyl-carrier protein; alpha,alpha-Trehalose; Malonyl-[acyl-carrier protein]; Long-chain acyl-CoA; Apo-[acyl-carrier protein]; Long-chain acyl-[acyl-carrier protein]; Very-long-chain acyl-CoA; Glucose monomycolate; Very-long-chain alpha-carboxyacyl-CoA; Long-chain 3-oxoacyl-[acyl-carrier protein]; Long-chain (3R)-3-hydroxyacyl-[acyl-carrier protein]; Long-chain trans-2-enoyl-[acyl-carrier protein]; Very-long-chain acyl-[acyl-carrier protein]; Very-long-chain 3-oxoacyl-[acyl-carrier protein]; Very-long-chain (3R)-3-hydroxyacyl-[acyl-carrier protein]; Very-long-chain trans-2-enoyl-[acyl-carrier protein]; Ultra-long-chain mono-unsaturated acyl-[acyl-carrier protein]; Ultra-long-chain mono-unsaturated 3-oxo-fatty acyl-[acyl-carrier protein]; Ultra-long-chain mono-unsaturated (3R)-3-hydroxyacyl-[acyl-carrier protein]; Ultra-long-chain mono-unsaturated trans-2-enoyl-[acyl-carrier protein]; Ultra-long-chain di-unsaturated acyl-[acyl-carrier protein]; Ultra-long-chain di-unsaturated 3-oxo-fatty acyl-[acyl-carrier protein]; Ultra-long-chain di-unsaturated (3R)-3-hydroxyacyl-[acyl-carrier protein]; Ultra-long-chain di-unsaturated trans-2-enoyl-[acyl-carrier protein]; Meromycolic acid; Meromycoloyl-[acp Pks13]; Trehalose mycolic-beta-ketoester; Trehalose monomycolate; Trehalose dimycolate; Mycolic acid; mAGP

## Related pathways
  Fatty acid biosynthesis; Starch and sucrose metabolism
